AGORA2 Ruminococcus faecis ERR1022432: Pentose and glucuronate interconversions
Organism: Ruminococcus faecis ERR1022432
12 reactions and 22 genes.

reaction | equation | compartment | EC | gene rule | PMID
L-arabinitol:NADP oxidoreductase | L-arabinitol + NADP+ <=> L-arabinose + H+ + NADPH | cytosol | 1.1.1.21 | ERR1022432.contigs.RAST.CDS.441 or ERR1022432.contigs.RAST.CDS.4319 or ERR1022432.contigs.RAST.CDS.440 or ERR1022432.contigs.RAST.CDS.1223 | -
L-arabinose isomerase | L-arabinose <=> L-Ribulose | cytosol | 5.3.1.4 | ERR1022432.contigs.RAST.CDS.1353 or ERR1022432.contigs.RAST.CDS.3255 or ERR1022432.contigs.RAST.CDS.2011 | -
altronate hydrolase | D-Altronate => 2-Dehydro-3-deoxy-D-gluconate + H2O | cytosol | 4.2.1.7 | ERR1022432.contigs.RAST.CDS.522 | -
2-dehydro-3-deoxygluconokinase | 2-Dehydro-3-deoxy-D-gluconate + ATP => 2-Dehydro-3-deoxy-D-gluconate 6-phosphate + ADP + H+ | cytosol | 2.7.1.178, 2.7.1.45 | ERR1022432.contigs.RAST.CDS.999 or ERR1022432.contigs.RAST.CDS.457 or ERR1022432.contigs.RAST.CDS.4942 | -
glucuronate isomerase (D-glucuronate) | D-glucuronate <=> D-Fructuronate | cytosol | 5.3.1.12 | ERR1022432.contigs.RAST.CDS.523 | -
Mannonate oxidoreductase | D-Mannonate + NAD+ <=> D-Fructuronate + H+ + NADH | cytosol | 1.1.1.57 | ERR1022432.contigs.RAST.CDS.7662 or ERR1022432.contigs.RAST.CDS.4051 | -
glucuronate isomerase (D-galacturonate) | D-Galacturonate <=> D-Tagaturonate | cytosol | 5.3.1.12 | ERR1022432.contigs.RAST.CDS.523 | -
tagaturonate reductase | D-Altronate + NAD+ <=> H+ + NADH + D-Tagaturonate | cytosol | 1.1.1.58 | ERR1022432.contigs.RAST.CDS.521 | -
Lacaldehyde reductase (R-propane-1,2-diol forming), NADPH | H+ + (R)-lactaldehyde + NADPH <=> (R)-propane-1,2-diol + NADP+ | cytosol | 1.1.1.21 | ERR1022432.contigs.RAST.CDS.5013 or ERR1022432.contigs.RAST.CDS.7010 | -
L-ribulose-phosphate 4-epimerase | L-Ribulose 5-phosphate <=> D-xylulose 5-phosphate(2-) | cytosol | 5.1.3.4 | ERR1022432.contigs.RAST.CDS.4966 or ERR1022432.contigs.RAST.CDS.2012 | -
Rhamnulokinase | ATP + L-xylulose <=> ADP + H+ + L-Xylulose 1-phosphate | cytosol | 2.7.1.5 | ERR1022432.contigs.RAST.CDS.4313 or ERR1022432.contigs.RAST.CDS.5045 or ERR1022432.contigs.RAST.CDS.1318 | -
UDPglucoseNAD+ oxidoreductase | H2O + 2 NAD+ + UDPglucose <=> 3 H+ + 2 NADH + UDP-D-glucuronate | cytosol | 1.1.1.22 | - | -

Genes: ERR1022432.contigs.RAST.CDS.441, ERR1022432.contigs.RAST.CDS.4319, ERR1022432.contigs.RAST.CDS.440, ERR1022432.contigs.RAST.CDS.1223, ERR1022432.contigs.RAST.CDS.522, ERR1022432.contigs.RAST.CDS.1353, ERR1022432.contigs.RAST.CDS.3255, ERR1022432.contigs.RAST.CDS.2011, ERR1022432.contigs.RAST.CDS.999, ERR1022432.contigs.RAST.CDS.457, ERR1022432.contigs.RAST.CDS.4942, ERR1022432.contigs.RAST.CDS.523, ERR1022432.contigs.RAST.CDS.5013, ERR1022432.contigs.RAST.CDS.7010, ERR1022432.contigs.RAST.CDS.7662, ERR1022432.contigs.RAST.CDS.4051, ERR1022432.contigs.RAST.CDS.4966, ERR1022432.contigs.RAST.CDS.2012, ERR1022432.contigs.RAST.CDS.4313, ERR1022432.contigs.RAST.CDS.5045, ERR1022432.contigs.RAST.CDS.1318, ERR1022432.contigs.RAST.CDS.521